Glycolysis in Spirochaeta africana DSM 8902

Genome GCF_000242595.2 (Spirochaetota); 11 of 18 orthologous groups present.

- Glk, Glucokinase (COG0837; EC 2.7.1.2): SPIAF_RS06330 (WP_014455341.1, 348 aa)
  D-glucose + ATP = D-glucose 6-phosphate + ADP + H(+)
- Pgi, Glucose-6-phosphate isomerase (COG0166; EC 5.3.1.9): SPIAF_RS00955 (WP_014454297.1, 550 aa)
  alpha-D-glucose 6-phosphate = beta-D-fructose 6-phosphate
- PfkA, 6-phosphofructokinase, ATP- or PPi-dependent (COG0205; EC 2.7.1.11;EC 2.7.1.90): SPIAF_RS02440 (WP_014454582.1, 364 aa), SPIAF_RS05810 (WP_014455241.1, 554 aa), SPIAF_RS12070 (WP_014456449.1, 461 aa)
  beta-D-fructose 6-phosphate + ATP = beta-D-fructose 1,6-bisphosphate + ADP + H(+); beta-D-fructose 6-phosphate + diphosphate = beta-D-fructose 1,6-bisphosphate + phosphate + H(+)
- RbsK, 6-phosphofructokinase, ribokinase family (COG0524; EC 2.7.1.11): SPIAF_RS04045 (WP_169313536.1, 329 aa)
  beta-D-fructose 6-phosphate + ATP = beta-D-fructose 1,6-bisphosphate + ADP + H(+)
- Fba, Fructose bisphosphate aldolase, class II (COG0191; EC 4.1.2.13): SPIAF_RS03130 (WP_014454719.1, 357 aa)
  beta-D-fructose 1,6-bisphosphate = D-glyceraldehyde 3-phosphate + dihydroxyacetone phosphate
- TpiA, Triosephosphate isomerase (COG0149; EC 5.3.1.1): SPIAF_RS08055 (WP_014455672.1, 251 aa)
  D-glyceraldehyde 3-phosphate = dihydroxyacetone phosphate
- GapA, Glyceraldehyde-3-phosphate dehydrogenase (COG0057; EC 1.2.1.12): SPIAF_RS08065 (WP_014455674.1, 333 aa)
  D-glyceraldehyde 3-phosphate + phosphate + NAD(+) = (2R)-3-phospho-glyceroyl phosphate + NADH + H(+)
- Pgk, 3-phosphoglycerate kinase (COG0126; EC 2.7.2.3): SPIAF_RS08060 (WP_014455673.1, 392 aa)
  (2R)-3-phosphoglycerate + ATP = (2R)-3-phospho-glyceroyl phosphate + ADP
- GpmI, Phosphoglycerate mutase, BPG-independent (COG0696; EC 5.4.2.12): SPIAF_RS02655 (WP_014454626.1, 546 aa)
  (2R)-2-phosphoglycerate = (2R)-3-phosphoglycerate
- Eno, Enolase (COG0148; EC 4.2.1.11): SPIAF_RS03370 (WP_014454767.1, 431 aa)
  (2R)-2-phosphoglycerate = phosphoenolpyruvate + H2O
- PykF, Pyruvate kinase (COG0469; EC 2.7.1.40): SPIAF_RS09910 (WP_014456034.1, 592 aa)
  pyruvate + ATP = phosphoenolpyruvate + ADP + H(+)
Not found in this genome: Hxk (COG5026), OxdD (COG2140), Pfk2 (COG4809), Fba1 (COG3588), FbaB (COG1830), GpmA (COG0588), ApgM (COG3635)
